EMBL GEMs Planktothrix agardhii NIVA CYA 126 8, a genome-scale metabolic model of Planktothrix agardhii NIVA CYA 126 8: subsystems with one or two reactions
The model file names no subsystems; reactions are grouped by the subsystem or pathway that their identifiers have in BiGG, VMH, KEGG or MetaCyc, so a group may be only a fragment of its pathway.

1. 4 amino 5 hydroxymethyl 2 methylpyrimidine synthetase
   5-amino-1-(5-phospho-D-ribosyl)imidazole + 2 H+ -> 4-Amino-5-hydroxymethyl-2-methylpyrimidine + Glycolaldehyde + Phosphate  (cytosol)
   Genes: WP_042155483.1
Subsystem: Thiamine metabolism

1. Phosphoribosylaminoimidazole carboxylase, EC 4.1.1.21
   5-amino-1-(5-phospho-D-ribosyl)imidazole + CO2 <-> 5-amino-1-(5-phospho-D-ribosyl)imidazole-4-carboxylate + H+  (cytosol)
   Genes: WP_042153947.1 and WP_042154990.1
Subsystem: IMP Biosynthesis

1. Alcohol dehydrogenase  glycerol  NADP, EC 1.1.1.72
   D-Glyceraldehyde + H+ + NADPH -> Glycerol + NADP+  (cytosol)
   Genes: WP_042153295.1
2. D-Glyceraldehyde dehydrogenase, EC 1.2.1.3
   D-Glyceraldehyde + H2O + NAD+ -> (R)-Glycerate + 2 H+ + NADH  (cytosol)
   Genes: WP_042155060.1
Subsystem: Glycerolipid metabolism

1. S-adenosylmethione:2-demthylmenaquinone methyltransferase (menaquinone 8)
   2-Demethylmenaquinone 8 + S-Adenosyl-L-methionine + H+ -> S-Adenosyl-L-homocysteine + Menaquinol 8  (cytosol)
   Genes: NMG88_RS18050
Subsystem: Ubiquinone Biosynthesis

1. Betaine-aldehyde dehydrogenase, EC 1.2.1.8
   Betaine aldehyde + H2O + NADP+ -> Glycine betaine + 2 H+ + NADPH  (cytosol)
Subsystem: Alternate Carbon and Nitrogen source, Amines and Polyamines Metabolism

1. CMP deaminase, EC 3.5.4.12
   CMP + H+ + H2O -> Ammonium + UMP  (cytosol)
   Genes: NMG88_RS20385
2. CTP synthase  NH3, EC 6.3.4.2
   ATP + Ammonium + UTP -> ADP + CTP + 2 H+ + Phosphate  (cytosol)
   Genes: pyrG
Subsystem: Nucleotide Metabolism

1. Cyanate transport via proton symport
   Cyanate [extracellular space] + H+ [extracellular space] -> Cyanate [cytosol] + H+ [cytosol]
Subsystem: Putative Transporters

1. Cyanophycinase
   2 H2O + Cyanophycin (multi-Larginyl-poli [L--aspartic acid]) polimer (n+2) -> L-Arginine + L-Aspartate + Cyanophycin (multi-Larginyl-poli [L--aspartic acid]) polimer (n)  (cytosol)
   Genes: NMG88_RS20140
2. Cyanophycin sinthetase
   L-Arginine + L-Aspartate + 2 ATP + Cyanophycin (multi-Larginyl-poli [L--aspartic acid]) polimer (n) -> 2 ADP + 2 H+ + 2 Phosphate + Cyanophycin (multi-Larginyl-poli [L--aspartic acid]) polimer (n+2)  (cytosol)
   Genes: WP_042156315.1
Subsystem: cyanophycin metabolism

1. Menaquinol oxidase  71 protons
   2 H+ [cytosol] + 0.5 O2 [cytosol] + Menaquinol 7 [cytosol] -> H2O [cytosol] + 2 H+ [extracellular space] + Menaquinone 7 [cytosol]
2. NADH dehydrogenase  Menaquinone 7  no proton
   H+ + NADH + Menaquinone 7 -> NAD+ + Menaquinol 7  (cytosol)
   Genes: NMG88_RS01430
Subsystem: Membrane bioenergetics

1. Deoxyadenosine kinase, EC 2.7.1.76
   ATP + Deoxyadenosine -> ADP + DAMP + H+  (cytosol)
2. Nucleoside diphosphate kinase  ATPIDP, EC 2.7.4.6
   ATP + IDP -> ADP + ITP  (cytosol)
   Genes: WP_026785835.1
Subsystem: Purine metabolism

1. DCMP deaminase, EC 3.5.4.12
   DCMP + H+ + H2O <-> DUMP + Ammonium  (cytosol)
   Genes: NMG88_RS20385
2. Pyruvate kinase(5), EC 2.7.1.40
   H+ + IDP + Phosphoenolpyruvate -> ITP + Pyruvate  (cytosol)
   Genes: pyk
Subsystem: Pyrimidine metabolism

1. Dihydrodipicolinate reductase (NADH) reversible, EC 1.3.1.26
   2,3-Dihydrodipicolinate + H+ + NADH <-> NAD+ + 2,3,4,5-Tetrahydrodipicolinate  (cytosol)
Subsystem: Lysine biosynthesis

1. Dihydroneopterin aldolase
   Dihydroneopterin -> Glycolaldehyde + 2 Amino 4 hydroxy 6 hydroxymethyl 7 8 dihydropteridine  (cytosol)
2. PABB, EC 2.6.1.85
   Chorismate + Ammonium -> 4-amino-4-deoxychorismate + H2O  (cytosol)
Subsystem: Folate biosynthesis

1. Decaprenyl synthase, EC 2.5.1.91
   Farnesyl diphosphate + 7 Isopentenyl diphosphate -> 7 Diphosphate + All trans Decaprenyl diphosphate  (cytosol)
   Genes: WP_042154030.1
2. Undecaprenyl-diphosphate synthase
   Isopentenyl diphosphate + All trans Decaprenyl diphosphate -> Diphosphate + Undecaprenyl diphosphate  (cytosol)
   Genes: WP_042154030.1
Subsystem: Polyprenyl Metabolism

1. Dihydrouracil dehydrogenase (NADP), EC 1.3.1.2
   5,6-dihydrouracil + NADP+ <-> H+ + NADPH + Uracil  (cytosol)
   Genes: WP_042155053.1
Subsystem: Pyrimidine catabolism

1. 3-hydroxyacyl-CoA dehydratase (3-hydroxyisobutyryl-CoA) (mitochondria), EC 4.2.1.17
   H2O + 2-Methylprop-2-enoyl-CoA -> (S)-3-Hydroxyisobutyryl-CoA  (cytosol)
Subsystem: Valine, leucine and isoleucine degradation

1. Fatty acid  CoA ligase  tetradecanoate
   ATP + CoA + Tetradecanoate (n-C14:0) -> AMP + Diphosphate + Tetradecanoyl-CoA (n-C14:0CoA)  (cytosol)
   Genes: WP_042154651.1 or WP_042158688.1
Subsystem: Fatty Acid Degradation

1. FAS200
   3 H+ + Malonyl-CoA + 2 NADPH + Octadecanoate (n-C18:0) -> CO2 + CoA + H2O + 2 NADP+ + Arachidic acid  (cytosol)
Subsystem: Fatty Acid Metabolism

1. D Fructose 1 phosphate D glyceraldehyde 3 phosphate lyase, EC 4.1.2.13
   D-Fructose 1-phosphate <-> Dihydroxyacetone phosphate + D-Glyceraldehyde  (cytosol)
   Genes: fba
2. Mannose 1 phosphate guanylyltransferase, EC 2.7.7.13
   GTP + H+ + D-Mannose 1-phosphate -> GDP-D-mannose + Diphosphate  (cytosol)
   Genes: NMG88_RS16660 or WP_042156138.1
Subsystem: Fructose and mannose metabolism

1. Bidirectional [NiFe] Hydrogenase, EC 1.12.1.5
   H2 + NADP+ -> H+ + NADPH  (cytosol)
   Genes: WP_027249853.1 and WP_042155042.1 and NMG88_RS12070 and hoxU and WP_042157637.1
Subsystem: Hydrogen production

1. 3 hydroxyacyl CoA dehydrogenase
   NAD+ + 3-Hydroxy-2-methylpropanoate -> H+ + NADH + S Methylmalonate semialdehyde  (cytosol)
Subsystem: Lipids

1. HCO3 equilibration reaction, EC 4.2.1.1
   CO2 + H2O <-> H+ + Bicarbonate  (cytosol)
   Genes: WP_026797926.1 or WP_042155137.1 (can also be spontaneous)
Subsystem: Butanoate metabolism

1. HSDx, EC 1.1.1.3
   L-Homoserine + NAD+ <-> L-Aspartate 4-semialdehyde + H+ + NADH  (cytosol)
Subsystem: Glycine, serine, alanine, and threonine metabolism

1. Isocitrate dehydrogenase (NAD), EC 1.1.1.41
   Isocitrate + NAD+ <-> 2-Oxoglutarate + CO2 + NADH  (cytosol)
Subsystem: Citrate cycle (TCA cycle)

1. Inositol 2-dehydrogenase, EC 1.1.1.18
   Myo-Inositol + NAD+ -> H+ + NADH + 2-Inosose  (cytosol)
   Genes: NMG88_RS05675
2. Ribulose-bisphosphate carboxylase, EC 4.1.1.39
   CO2 + H2O + D-Ribulose 1,5-bisphosphate -> 2 3-Phospho-D-glycerate + 2 H+  (cytosol)
   Genes: NMG88_RS09840 and NMG88_RS09830
Subsystem: Central Metabolism

1. Alpha glucosidase, EC 3.2.1.20
   H2O + Maltose -> 2 D-Glucose  (cytosol)
   Genes: malQ
Subsystem: Starch and sucrose metabolism

1. Mehler reaction, EC 1.6.3.2
   H+ + NADPH + 0.5 O2 -> H2O + NADP+  (cytosol)
   Genes: WP_026796440.1 or NMG88_RS15970
2. Succinate dehydrogenase (periplasm)
   Succinate [cytosol] + Plastoquinone [periplasm] -> Fumarate [cytosol] + Plastoquinol [periplasm]
   Genes: WP_026793334.1 and WP_042155975.1
Subsystem: Photosynthesis

1. Myo Inositol 1 phosphate synthase, EC 5.5.1.4
   D-Glucose 6-phosphate -> 1D-myo-Inositol 1-phosphate  (cytosol)
   Genes: NMG88_RS04740
Subsystem: Inositol phosphate metabolism

1. Methylmalonate-semialdehyde dehydrogenase (propanol), EC 1.2.1.87
   CoA + NAD+ + Propanal <-> H+ + NADH + Propanoyl-CoA  (cytosol)
   Genes: NMG88_RS10615
Subsystem: 1 2 Propanediol Catabolism

1. Methylmalonate-semialdehyde dehydrogenase (malonic semialdehyde), EC 1.2.1.27
   CoA + Malonate semialdehyde + NAD+ -> Acetyl-CoA + CO2 + NADH  (cytosol)
   Genes: NMG88_RS10615
Subsystem: Inositol Metabolism

1. (S)-Methylmalonate semialdehyde:NAD+ oxidoreductase (CoA-propanoylating), EC 1.2.1.27
   CoA + NAD+ + (S)-Methylmalonate semialdehyde -> CO2 + NADH + Propanoyl-CoA  (cytosol)
   Genes: NMG88_RS10615
2. Propionyl-CoA carboxylase, EC 6.4.1.3
   ATP + Bicarbonate + Propanoyl-CoA -> ADP + H+ + (S)-Methylmalonyl-CoA + Phosphate  (cytosol)
Subsystem: Propanoate metabolism

1. Nucleoside-triphosphatase (ATP), EC 3.6.4.9
   ATP + H2O -> ADP + H+ + Phosphate  (cytosol)
   Genes: WP_042153534.1 or WP_042156449.1 or WP_072005187.1
2. ATP maintenance requirement, EC 3.6.1.15, 3.6.1.3, 3.6.1.5
   ATP + H2O -> ADP + H+ + Phosphate  (cytosol)
   Genes: none (spontaneous)
Subsystem: Biomass and maintenance functions

1. 5-Oxoproline amidohydrolase (ATP-hydrolysing) (ir), EC 3.5.2.9
   ATP + 2 H2O + 5-Oxoproline -> ADP + L-Glutamate + H+ + Phosphate  (cytosol)
   Genes: WP_081846403.1 or WP_081846404.1
Subsystem: Glutathione metabolism

1. PUTA3, EC 1.2.1.88
   L-Glutamate 5-semialdehyde + H2O + NAD+ -> L-Glutamate + 2 H+ + NADH  (cytosol)
   Genes: WP_052369400.1
2. Ornithine transacetylase, EC 2.3.1.35
   N2-Acetyl-L-ornithine + L-Glutamate <-> N-Acetyl-L-glutamate + Ornithine  (cytosol)
   Genes: WP_042153420.1 or WP_042156729.1
Subsystem: Amino Acid Metabolism

1. Pyruvate dehydrogenase (lipoamide), EC 1.2.4.1
   H+ + Pyruvate + Lipoamide -> CO2 + S-Acetyldihydrolipoamide  (cytosol)
   Genes: NMG88_RS04885
2. Pyruvate dehydrogenase (dihydrolipoamide) reversible, EC 2.3.1.12
   CoA + S-Acetyldihydrolipoamide <-> Acetyl-CoA + Dihydrolipoamide  (cytosol)
   Genes: WP_081846457.1
Subsystem: Gluconeogenesis

1. Pyruvate dehydrogenase (dihydrolipoamide dehydrogenase) reversible, EC 1.8.1.4
   NAD+ + Dihydrolipoamide -> H+ + NADH + Lipoamide  (cytosol)
   Genes: WP_042151596.1 or WP_042154603.1
Subsystem: TCA cycle

1. Polyphosphate kinase
   ATP + Diphosphate -> ADP + Inorganic triphosphate  (cytosol)
   Genes: WP_042151862.1 or ppk1
2. Polyphosphate kinase
   ATP + Phosphate -> ADP + Diphosphate  (cytosol)
   Genes: WP_042151862.1
Subsystem: Respiration

1. Phosphoribulokinase, EC 2.7.1.19
   ATP + D-Ribulose 5-phosphate -> ADP + H+ + D-Ribulose 1,5-bisphosphate  (cytosol)
   Genes: NMG88_RS05615
Subsystem: Calvin cycle/Pentose phosphate pathway

1. Raffinose hydrolase, EC 3.2.1.26
   H2O + Raffinose -> D-Fructose + Melibiose  (periplasm)
Subsystem: Alternate Carbon source

1. Ribulose-bisphosphate carboxylase, EC 4.1.1.39
   O2 + D-Ribulose 1,5-bisphosphate -> 2-Phosphoglycolate + 3-Phospho-D-glycerate + 2 H+  (cytosol)
   Genes: NMG88_RS09840 and NMG88_RS09830
Subsystem: Carbon fixation

1. Sulfate adenylyltransferase, EC 2.7.7.4
   ATP + H+ + Sulfate -> Adenosine 5'-phosphosulfate + Diphosphate  (cytosol)
   Genes: sat
Subsystem: Nucleotides

1. SHCHF2
   Fe2+ + Sirohydrochlorin 2 -> 2 H+ + Siroheme  (cytosol)
   Genes: rsmI
Subsystem: Cofactor Metabolism

1. Sucrose phosphate synthase, EC 2.4.1.14
   D-Fructose 6-phosphate + UDPglucose -> H+ + Sucrose 6-phosphate + UDP  (cytosol)
   Genes: NMG88_RS07740
2. Sucrose-phosphate phosphatase, EC 3.1.3.24
   H2O + Sucrose 6-phosphate -> Phosphate + Sucrose  (cytosol)
   Genes: NMG88_RS15460
Subsystem: Glycogen and sucrose metabolism

1. Ferredoxin-sulfite reductase, EC 1.8.7.1
   8 H+ + Sulfite + 6 Reduced ferredoxin -> 3 H2O + Hydrogen sulfide + 6 Oxidized ferredoxin  (cytosol)
   Genes: WP_042153212.1
Subsystem: Sulfur Cysteine and methionine metabolism

1. Hydrogen peroxide reductase (thioredoxin), EC 1.11.1.16
   Hydrogen peroxide + Reduced thioredoxin -> 2 H2O + Oxidized thioredoxin  (cytosol)
   Genes: bcp and WP_042154988.1
Subsystem: Cofactor and Prosthetic Group Metabolism

1. Tryptophan transaminase, EC 2.6.1.27
   2-Oxoglutarate + L-Tryptophan <-> L-Glutamate + Indolepyruvate  (cytosol)
   Genes: WP_042153161.1 or WP_042157043.1
Subsystem: Tryptophan metabolism

1. UDP-N-acetyl-D-glucosamine 2-epimerase (Hydrolysis), EC 5.1.3.7
   H2O + UDP-N-acetyl-D-glucosamine -> N-Acetyl-D-mannosamine + H+ + UDP  (cytosol)
   Genes: WP_042157015.1
Subsystem: Aminosugar metabolism

1. Urease, EC 3.5.1.5
   2 H+ + H2O + Urea -> CO2 + 2 Ammonium  (cytosol)
   Genes: WP_026787566.1 and WP_027249666.1 and WP_042155710.1 and ureE and NMG88_RS20935 and WP_042156509.1 and WP_042157951.1
Subsystem: UREA CYCLE